Organism: Solanum melongena
Source: EggplantCyc enzyme list, placed on PMN pathways by enzyme name (computationally predicted pathway/genome database)

Reactions in order:
1. nicotinamide + H2O => ammonium + nicotinate (EC 3.5.1.19)
   enzyme: nicotinamidase, encoded by SME2.5_03336.1_G00006.1, SME2.5_04844.1_G00002.1, SME2.5_04948.1_G00005.1, SME2.5_01142.1_G00003.1, SME2.5_01230.1_G00007.1, SME2.5_01723.1_G00005.1
   follows step 5
2. nicotinate + 5-phospho-α-D-ribose 1-diphosphate + ATP + H2O => β-nicotinate D-ribonucleotide + diphosphate + ADP + phosphate (EC 6.3.4.21)
   enzyme: nicotinate phosphoribosyltransferase, encoded by SME2.5_04815.1_G00005.1, SME2.5_04815.1_G00007.1, SME2.5_00029.1_G00002.1
3. β-nicotinate D-ribonucleotide + ATP + H+ => nicotinate adenine dinucleotide + diphosphate (EC 2.7.7.18)
   enzyme: nicotinate-mononucleotide adenylyltransferase, encoded by SME2.5_09212.1_G00003.1
4. ATP + nicotinate adenine dinucleotide + L-glutamine + H2O => H+ + L-glutamate + AMP + diphosphate + NAD+ (EC 6.3.5.1)
   enzyme: NAD+ synthetase, glutamine dependent, encoded by SME2.5_00805.1_G00009.1, SME2.5_00956.1_G00007.1
5. a [histone]-N6-acetyl-L-lysine + NAD+ + H2O => a [histone]-L-lysine + 2''-O-acetyl-ADP-ribose + nicotinamide (EC 2.3.1.286)
   no enzyme is linked to this step in the database

Genes (12): SME2.5_03336.1_G00006.1, SME2.5_04844.1_G00002.1, SME2.5_04948.1_G00005.1, SME2.5_01142.1_G00003.1, SME2.5_01230.1_G00007.1, SME2.5_01723.1_G00005.1, SME2.5_04815.1_G00005.1, SME2.5_04815.1_G00007.1, SME2.5_00029.1_G00002.1, SME2.5_09212.1_G00003.1, SME2.5_00805.1_G00009.1, SME2.5_00956.1_G00007.1

Pathway name: NAD salvage pathway V (PNC V cycle)

Identifier: PWY3O-4107
Synonyms: Preiss-Handler pathway
Pathway class: NAD Biosynthesis
Linked pathways: β-nicotinate D-ribonucleotide -> NAD de novo biosynthesis II (from tryptophan) -> nicotinate riboside salvage pathway I; nicotinamide -> nicotinamide riboside salvage pathway II; NAD+ -> NAD salvage pathway IV (from nicotinamide riboside)
Evidence in the reference record: computational
References: PMID 11884393

Summary (from the reference record of this pathway):
Nicotinamide adenine dinucleotide (NAD) is an essential cofactor for cellular redox reactions and energy metabolism. NAD also has been shown to be an important substrate in a variety of biological processes, including transcriptional regulation, DNA repair, calcium-dependent signaling pathways, calorie-restriction-mediated life-span extension and age-associated diseases [PMID 12736687, 12648681]. NAD appears to affect these processes by regulating the Sir2p family of NAD-dependent deacetylases (Sirtuins) [PMID 12648681]. 

There are a number of pathways for NAD biosynthesis. In yeast and most other organisms, the two major pathways are de novo synthesis of NAD (the de novo pathway) and regeneration of NAD from its nicotinamide degradation products (the NAD salvage pathway) [PMID 12972620, 12648681]. NAD is synthesized de novo from tryptophan via kynurenine [PMID 12972620]. In this pathway tryptophan is converted to nicotinic acid mononucleotide (NAMN) in 6 enzymatic steps (catalyzed by Bna1-2p, and Bna4-7p) and one non-enzymatic step [PMID 12972620]. At NAMN the de novo pathway converges with the NAD salvage pathway and the last two steps to NAD are shared [PMID 12972620, 12648681]. In the yeast NAD salvage pathway, the vitamin precursors nicotinamide and nicotinic acid are converted to NAMN, the point of convergence with the de novo pathway [PMID 12648681]. The steps from nicotinic acid to NAD were elucidated by Preiss and Handler and are sometimes referred to as the Preiss-Handler pathway [PMID 13416279, 13563526]. Yeast can also import extracellular nicotinic acid into the cell by the permease Tna1p and then convert it into NAD via the Preiss-Handler pathway [PMID 12648681].

There are four additional pathways for synthesizing NAD in yeast: two salvage pathways from the vitamin precursor nicotinamide riboside (NR) and two salvage pathways from nicotinic acid riboside (NaR) [PMID 15137942, 17482543, 17914902]. Three of these salvage pathways converge first with the NAD salvage pathway and then with the de novo pathway, while the fourth, the NR salvage pathway I, is independent of both of these pathways. In the NR salvage pathway I, NR is phosphorylated to nicotinamide mononucleotide by the kinase Nrk1p, and then adenylated to NAD by Nma1p or Nma2p [PMID 15137942]. Bacteria such as Haemophilus influenza that lack the enzymes of the de novo and Preiss-Handler pathway can synthesize NAD from NR and nicotinamide mononucleotide as well [PMID 15137942]. Humans also appear to have this NR salvage pathway [PMID 15137942]. Yeast have a second NR salvage pathway (NR salvage pathway II) that is independent of Nrk1p; in NR salvage pathway II NR is split into a ribosyl product and nicotinamide, which is subsequently converted to NAD via enzymes of the NAD salvage pathway and de novo pathway [PMID 17482543]. The initial steps in the two NaR salvage pathways are similar to those of the NR salvage pathways and are catalyzed by the same enzymes; Nrk1p catalyzes the first step in the NR and NaR salvage pathways I and Urh1p and Pnp1p catalyze the first steps of the NR and NaR salvage pathways II [PMID 17914902].
